Klebsiella pneumoniae Bckp091
=============================

Carbohydrate-active enzymes of this genome, by CAZy family (locus or protein name [GenBank protein]).
Taxonomy ID: 573
Lineage: cellular organisms; Bacteria; Pseudomonadati; Pseudomonadota; Gammaproteobacteria; Enterobacterales; Enterobacteriaceae; Klebsiella; complex; Klebsiella pneumoniae
Glycoside Hydrolases (GH) in 63 proteins; GlycosylTransferases (GT) in 45 proteins; Polysaccharide Lyases (PL) in 4 proteins; Carbohydrate Esterases (CE) in 5 proteins; Carbohydrate-Binding Modules (CBM) in 14 proteins

GH1
  HC645_08035 (AscB) [QIU99123.1]
  HC645_06485 [QIU98836.1]
  HC645_05290 [QIU98615.1]
  HC645_05375 [QIU98632.1]
  HC645_03995 [QIU98373.1]
  HC645_04425 [QIU98450.1]
  HC645_16935 [QIV00756.1]
  HC645_11365 [QIU99718.1]
GH2
  HC645_26045 (LacZ) [QIV02620.1]
  HC645_13340 [QIV00087.1]
  HC645_25880 (LacZ) [QIV02594.1]
GH3
  HC645_08075 (BglX) [QIU99131.1]
  HC645_15660 (NagZ) [QIV00523.1]
GH4
  HC645_00490 [QIU97711.1]
  HC645_00105 [QIU97642.1]
  HC645_12915 [QIV00007.1]
  HC645_14555 [QIV00314.1]
  HC645_23510 [QIV01944.1]
  HC645_14920 [QIV00382.1]
  HC645_22765 [QIV01808.1]
GH5+CBM35
  HC645_05285 [QIU98614.1]
GH8
  HC645_01280 [QIU97862.1]
  HC645_01320 (BcsZ) [QIU97869.1]
GH13
  HC645_01020 [QIU97811.1]
  HC645_08910 (AmyA) [QIU99279.1]
  HC645_22755 (TreC) [QIV01806.1]
  HC645_12025 [QIU99843.1]
GH18
  HC645_15130 [QIV00424.1]
GH19
  HC645_07095 [QIU98944.1]
GH23
  HC645_06195 (MltF) [QIU98779.1]
  HC645_03705 (MltC) [QIU98318.1]
  HC645_09565 (EmtA) [QIU99397.1]
  HC645_23825 [QIV02004.1]
  HC645_21690 (SltY) [QIV01618.1]
GH23+CBM50+CBM50
  HC645_20435 (MltD) [QIV01392.1]
GH31
  HC645_00480 (YicI) [QIU97709.1]
  HC645_16910 [QIV00751.1]
GH32
  HC645_18780 [QIV01085.1]
  HC645_04365 [QIV02351.1]
GH36
  HC645_25140 [QIV02234.1]
GH37
  HC645_01385 (TreF) [QIU97880.1]
  HC645_09575 [QIU99399.1]
GH42
  HC645_19230 [QIV01172.1]
  HC645_22965 [QIV01848.1]
GH43
  HC645_21025 [QIV01492.1]
GH43+CBM91
  HC645_03610 [QIU98301.1]
  HC645_22395 [QIV01743.1]
GH53
  HC645_19235 [QIV01173.1]
GH77
  HC645_01805 (MalQ) [QIU97962.1]
GH78
  HC645_11755 [QIU99794.1]
GH102
  HC645_04785 (MltA) [QIU98518.1]
GH103
  HC645_05465 (MltB) [QIU98650.1]
GH105
  HC645_09075 [QIU99306.1]
GH186
  HC645_15875 (MdoG) [QIV00559.1]
  HC645_11455 [QIU99736.1]
GHnc
  HC645_01025 [QIU97812.1]
  HC645_14610 [QIV00325.1]
  HC645_15705 (YceG) [QIV00530.1]
GT2
  HC645_01500 (ArnC) [QIU97903.1]
  HC645_00835 [QIU97777.1]
  HC645_00900 [QIU97790.1]
  HC645_08515 [QIU99213.1]
  HC645_08525 [QIU99215.1]
  HC645_00860 [QIU97782.1]
  HC645_08535 [QIU99217.1]
  HC645_01260 (BcsA) [QIU97858.1]
  HC645_00825 [QIU97775.1]
  HC645_01310 (BcsA) [QIV02325.1]
  HC645_15870 (MdoH) [QIV00558.1]
  HC645_23450 (PgaC) [QIV01933.1]
GT4
  HC645_00845 [QIU97779.1]
  HC645_00840 [QIU97778.1]
  HC645_08520 [QIU99214.1]
  HC645_08425 [QIU99195.1]
  HC645_08450 [QIU99200.1]
  HC645_00870 [QIU97784.1]
GT4+GT2
  HC645_22415 [QIV01746.1]
GT5
  HC645_01755 (GlgA) [QIU97952.1]
GT9
  HC645_00850 (RfaQ) [QIU97780.1]
  HC645_00880 (RfaF) [QIU97786.1]
  HC645_00875 (RfaC) [QIU97785.1]
  HC645_15235 [QIV02452.1]
GT19
  HC645_20590 (LpxB) [QIV01415.1]
GT20
  HC645_09060 (OtsA) [QIU99303.1]
GT26
  HC645_24675 (RffM) [QIV02151.1]
GT28
  HC645_21125 (MurG) [QIV01512.1]
GT30
  HC645_00830 (WaaA) [QIU97776.1]
GT35
  HC645_01760 (GlgP) [QIU97953.1]
  HC645_01800 (MalP) [QIU97961.1]
GT51
  HC645_06360 (PbpC) [QIU98811.1]
  HC645_01900 (MrcA) [QIU97981.1]
  HC645_02640 (MtgA) [QIU98122.1]
  HC645_20745 (MrcB) [QIV01445.1]
GT56
  HC645_24685 [QIV02153.1]
GT83
  HC645_01515 (ArnT) [QIU97906.1]
GT111+GT8
  HC645_08505 [QIU99211.1]
GT119
  HC645_21130 (FtsW) [QIV01513.1]
  HC645_17885 (MrdB) [QIV00917.1]
GT120
  HC645_24680 (WzyE) [QIV02152.1]
GT121
  HC645_00865 [QIU97783.1]
  HC645_08420 [QIU99194.1]
PL17
  HC645_09420 [QIU99372.1]
PL22
  HC645_04330 [QIU98433.1]
PL38
  HC645_09450 [QIV02394.1]
  HC645_09425 [QIU99373.1]
CE4
  HC645_12275 (PuuE) [QIU99889.1]
CE4+GH153
  HC645_23445 (PgaB) [QIV01932.1]
CE8
  HC645_17245 [QIV00817.1]
CE9
  HC645_17725 (NagA) [QIV00895.1]
CE11
  HC645_21095 (LpxC) [QIV01506.1]
CBM34+GH13
  HC645_19690 (MalZ) [QIV01262.1]
CBM41+CBM48+GH13
  HC645_20765 (PulA) [QIV01448.1]
CBM48+GH13
  HC645_01740 (GlgB) [QIU97949.1]
  HC645_01745 (GlgX) [QIU97950.1]
CBM50
  HC645_04070 [QIU98386.1]
  HC645_05110 (NlpD) [QIU98579.1]
  HC645_09770 [QIU99435.1]
  HC645_09165 (MepM) [QIU99324.1]
  HC645_12645 (LysM) [QIU99956.1]